Organism: Thermoflavifilum aggregans. Proteins placed by automatic annotation (unreviewed entries).

Sub-pathway: isopentenyl diphosphate from 1-deoxy-D-xylulose 5-phosphate
Step 1 of 6: 1-deoxy-D-xylulose-5-phosphate reductoisomerase (EC 1.1.1.267). Genes: dxr (BXY57_2137, A0A2M9CX79)
  2-C-methyl-D-erythritol 4-phosphate + NADP(+) = 1-deoxy-D-xylulose 5-phosphate + NADPH + H(+) [RHEA:13717]
Step 2 of 6: 2-C-methyl-D-erythritol 4-phosphate cytidylyltransferase (EC 2.7.7.60). Genes: ispD (BXY57_2026, A0A2M9CWX2)
  2-C-methyl-D-erythritol 4-phosphate + CTP + H(+) = 4-CDP-2-C-methyl-D-erythritol + diphosphate [RHEA:13429]
Step 3 of 6: 4-(cytidine 5'-diphospho)-2-C-methyl-D-erythritol kinase (EC 2.7.1.148). Genes: ispE (BXY57_1347, A0A2M9CV15)
  4-CDP-2-C-methyl-D-erythritol + ATP = 4-CDP-2-C-methyl-D-erythritol 2-phosphate + ADP + H(+) [RHEA:18437]
Step 4 of 6: 2-C-methyl-D-erythritol 2,4-cyclodiphosphate synthase (EC 4.6.1.12). Genes: ispF (BXY57_0623, A0A2M9CT80)
  4-CDP-2-C-methyl-D-erythritol 2-phosphate = 2-C-methyl-D-erythritol 2,4-cyclic diphosphate + CMP [RHEA:23864]
Step 5 of 6: (E)-4-hydroxy-3-methylbut-2-enyl-diphosphate synthase (flavodoxin) (EC 1.17.7.3); (E)-4-hydroxy-3-methylbut-2-enyl-diphosphate synthase (ferredoxin) (EC 1.17.7.1). Genes: ispG (BXY57_0260, A0A2M9CSB4)
  (2E)-4-hydroxy-3-methylbut-2-enyl diphosphate + oxidized [flavodoxin] + H2O + 2 H(+) = 2-C-methyl-D-erythritol 2,4-cyclic diphosphate + reduced [flavodoxin] [RHEA:43604]
  (2E)-4-hydroxy-3-methylbut-2-enyl diphosphate + 2 oxidized [2Fe-2S]-[ferredoxin] + H2O = 2-C-methyl-D-erythritol 2,4-cyclic diphosphate + 2 reduced [2Fe-2S]-[ferredoxin] + H(+) [RHEA:26119]

Pathway: isopentenyl diphosphate biosynthesis via DXP pathway (isoprenoid biosynthesis) in Thermoflavifilum aggregans.
